One subsystem of EMBL GEMs Brevundimonas viscosa CGMCC 1 10683, a genome-scale metabolic model of Brevundimonas viscosa CGMCC 1 10683: 13 reactions and 7 genes.
The model file names no subsystems; reactions are grouped by the subsystem or pathway that their identifiers have in BiGG, VMH, KEGG or MetaCyc, so a group may be only a fragment of its pathway.

- N-Acetyl-D-mannosamine + H2O + Phosphoenolpyruvate → N-Acetylneuraminate + Phosphate in the cytosol. N-Acetylneuraminate pyruvate-lyase (EC 2.5.1.56), encoded by WP_092306097.1.
- H2O + Two linked disacharide pentapeptide and tripeptide murein units (uncrosslinked, middle of chain) → D-Alanine + Two linked disacharide tetrapeptide and tripeptide murein units (uncrosslinked, middle of chain) in the periplasm. Murein D,D-carboxypeptidase (murein5p3p) (periplasm) (EC 3.4.16.4), encoded by WP_092311924.1.
- H2O + Two linked disacharide tetrapeptide and tripeptide murein units (uncrosslinked, middle of chain) → D-Alanine + Two linked disacharide tripeptide murein units (uncrosslinked, middle of chain) in the periplasm. Murein L,D-carboxypeptidase (murein4p3p) (periplasm) (EC 3.4.17.13), no gene assigned.
- 2 Undecaprenyl-diphospho-N-acetylmuramoyl-(N-acetylglucosamine)-L-ala-D-glu-meso-2,6-diaminopimeloyl-D-ala-D-ala [cytosol] → 2 H+ [cytosol] + 2 Undecaprenyl diphosphate [cytosol] + Two linked disacharide pentapeptide murein units (uncrosslinked, middle of chain) [periplasm]. Murein polymerizing transglycosylase, encoded by WP_092306521.1 or WP_092308876.1 or WP_092310364.1.
- Two linked disacharide pentapeptide murein units (uncrosslinked, middle of chain) → D-Alanine + Two disacharide linked murein units, pentapeptide crosslinked tetrapeptide (A2pm->D-ala) (middle of chain) in the periplasm. Murein crosslinking transpeptidase 1A:(A2pm->D-ala) (periplasm), encoded by WP_092306521.1 or WP_092310275.1.
- H2O + Two disacharide linked murein units, pentapeptide crosslinked tetrapeptide (A2pm->D-ala) (middle of chain) → D-Alanine + Two disacharide linked murein units, tetrapeptide corsslinked tetrapeptide (A2pm->D-ala) (middle of chain) in the periplasm. Murein D,D-carboxypeptidase (murein5px4p) (periplasm) (EC 3.4.16.4), encoded by WP_092311924.1.
- Two linked disacharide pentapeptide murein units (uncrosslinked, middle of chain) → D-Alanyl-D-alanine + Two disacharide linked murein units, pentapeptide corsslinked tripeptide (A2pm->A2pm) (middle of chain) in the periplasm. Murein crosslinking transpeptidase 1B:(A2pm->A2pm) (periplasm), encoded by WP_092306521.1 or WP_092310275.1.
- H2O + Two linked disacharide pentapeptide murein units (uncrosslinked, middle of chain) → D-Alanine + Two linked disacharide pentapeptide and tetrapeptide murein units (uncrosslinked, middle of chain) in the periplasm. Murein D,D-carboxypeptidase (murein5p5p) (periplasm) (EC 3.4.16.4), encoded by WP_092311924.1.
- H2O + Two linked disacharide pentapeptide and tetrapeptide murein units (uncrosslinked, middle of chain) → D-Alanine + Two linked disacharide tetrapeptide murein units (uncrosslinked, middle of chain) in the periplasm. Murein D,D-carboxypeptidase (murein5p4p) (periplasm) (EC 3.4.16.4), encoded by WP_092311924.1.
- H2O + Two linked disacharide tetrapeptide murein units (uncrosslinked, middle of chain) → D-Alanine + Two linked disacharide tetrapeptide and tripeptide murein units (uncrosslinked, middle of chain) in the periplasm. Murein L,D-carboxypeptidase (murein4p4p) (periplasm) (EC 3.4.17.13), no gene assigned.
- Undecaprenyl-diphospho-N-acetylmuramoyl-(N-acetylglucosamine)-L-ala-D-glu-meso-2,6-diaminopimeloyl-D-ala-D-ala [cytosol] + Two linked disacharide pentapeptide murein units (uncrosslinked, middle of chain) [periplasm] → H+ [cytosol] + Undecaprenyl diphosphate [cytosol] + Three linked disacharide pentapeptide murein units (uncrosslinked, middle of chain) [periplasm]. Murein polymerizing transglycosylase 2 (three linked units), encoded by WP_092306521.1 or WP_092312544.1.
- Three linked disacharide pentapeptide murein units (uncrosslinked, middle of chain) → 2 D-Alanine + Three disacharide linked murein units (pentapeptide crosslinked tetrapeptide (A2pm->D-ala) tetrapeptide corsslinked tetrapeptide (A2pm->D-ala)) (middle of chain) in the periplasm. Murein crosslinking transpeptidase 1A:(A2pm->D-ala) (periplasm), encoded by WP_092306521.1 or WP_092310275.1.
- H2O + Three disacharide linked murein units (pentapeptide crosslinked tetrapeptide (A2pm->D-ala) tetrapeptide corsslinked tetrapeptide (A2pm->D-ala)) (middle of chain) → D-Alanine + Three disacharide linked murein units (tetrapeptide crosslinked tetrapeptide (A2pm->D-ala) & tetrapeptide corsslinked tetrapeptide (A2pm->D-ala)) (middle of chain) in the periplasm. Murein D,D-carboxypeptidase (murein5px4px4p) (periplasm) (EC 3.4.16.4), encoded by WP_092311924.1.

Genes: WP_092306097.1, WP_092306521.1, WP_092310275.1, WP_092311924.1, WP_092308876.1, WP_092310364.1, WP_092312544.1

Subsystem: Murein Biosynthesis